# Protein biosynthesis > translation elongation

Organism: Cenchrus purpureus
Source: MapMan bin assignment (PLAZA 5.0)

Protein biosynthesis > translation elongation > eEF1 aminoacyl-tRNA binding factor activity (36):
- GWHGAORA002743
- GWHGAORA015482
- GWHGAORA005875
- GWHGAORA005846
- GWHGAORA049860
- GWHGAORA021025
- GWHGAORA037720
- GWHGAORA002741
- GWHGAORA056815
- GWHGAORA002975
- GWHGAORA058895
- GWHGAORA005874
- GWHGAORA015902
- GWHGAORA015250
- GWHGAORA015249
- GWHGAORA006035
- GWHGAORA058904
- GWHGAORA021031
- GWHGAORA058484
- GWHGAORA058275
- GWHGAORA049859
- GWHGAORA037722
- GWHGAORA037721
- GWHGAORA037717
- GWHGAORA037725
- GWHGAORA012372
- GWHGAORA058241
- GWHGAORA021048
- GWHGAORA015251
- GWHGAORA015903
- GWHGAORA049831
- GWHGAORA021040
- GWHGAORA064005
- GWHGAORA056287
- GWHGAORA056816
- GWHGAORA058242

Protein biosynthesis > translation elongation > eEF2 mRNA-translocation factor activity (21):
GWHGAORA056001, GWHGAORA027572, GWHGAORA050666, GWHGAORA061263, GWHGAORA047875, GWHGAORA032037, GWHGAORA012256, GWHGAORA025697, GWHGAORA031243, GWHGAORA062259, GWHGAORA025740, GWHGAORA032039, GWHGAORA019938, GWHGAORA065296, GWHGAORA018996, GWHGAORA022338, GWHGAORA061192, GWHGAORA044386, GWHGAORA037237, GWHGAORA031642, GWHGAORA025782

Protein biosynthesis > translation elongation > eEF5 poly-P/G elongation factor activity (16):
- GWHGAORA006379
- GWHGAORA009752
- GWHGAORA010318
- GWHGAORA010393
- GWHGAORA010438
- GWHGAORA014047
- GWHGAORA014087
- GWHGAORA019569
- GWHGAORA019700
- GWHGAORA025836
- GWHGAORA049369
- GWHGAORA049445
- GWHGAORA050860
- GWHGAORA050995
- GWHGAORA051002
- GWHGAORA061153

Identifier: 17.5
Parent bin: Protein biosynthesis
Child terms with annotated genes: Protein biosynthesis > translation elongation > eEF1 aminoacyl-tRNA binding factor activity (36); Protein biosynthesis > translation elongation > eEF2 mRNA-translocation factor activity (21); Protein biosynthesis > translation elongation > eEF5 poly-P/G elongation factor activity (16)
